L-threonine biosynthesis in Fusarium sarcochroum

Class: Amino-acid biosynthesis. Proteins placed by automatic annotation (unreviewed entries).

Sub-pathway: L-threonine from L-aspartate
Step 2 of 5: aspartate-semialdehyde dehydrogenase (EC 1.2.1.11). Genes: FSARC_8746 (A0A8H4X6W7)
  L-aspartate 4-semialdehyde + phosphate + NADP(+) = 4-phospho-L-aspartate + NADPH + H(+) [RHEA:24284]
Step 3 of 5: homoserine dehydrogenase (EC 1.1.1.3). Genes: FSARC_14567 (A0A8H4SSL2), FSARC_10593 (A0A8H4TLB4)
  L-homoserine + NADP(+) = L-aspartate 4-semialdehyde + NADPH + H(+) [RHEA:15761]
Step 4 of 5: homoserine kinase (EC 2.7.1.39). Genes: FSARC_9908 (A0A8H4TPY3)
  L-homoserine + ATP = O-phospho-L-homoserine + ADP + H(+) [RHEA:13985]
